ZNF560: predicted functional interactions
Reactome functional interaction network. Organism: Homo sapiens.

- ZNF560 has a predicted functional interaction (classifier score) with HIVEP3 (0.89), SALL3 (0.89), SCRT1 (0.89), SP5 (0.89), SP8 (0.89), VEZF1 (0.89), YY2 (0.89), ZBTB11 (0.89), ZBTB3 (0.89), ZBTB40 (0.89), ZBTB41 (0.89), ZBTB42 (0.89), ZBTB47 (0.89), ZIM3 (0.89), ZKSCAN8 (0.89), ZNF100 (0.89), ZNF101 (0.91), ZNF114 (0.89), ZNF132 (0.89), ZNF14 (0.89), ZNF141 (0.89), ZNF142 (0.89), ZNF169 (0.89), ZNF18 (0.88), ZNF195 (0.89), ZNF208 (0.89), ZNF213 (0.89), ZNF225 (0.89), ZNF229 (0.89), ZNF253 (0.89), ZNF254 (0.89), ZNF257 (0.89), ZNF273 (0.89), ZNF275 (0.89), ZNF287 (0.89), ZNF296 (0.89), ZNF32 (0.89), ZNF322 (0.89), ZNF331 (0.89), ZNF358 (0.89), ZNF383 (0.91), ZNF396 (0.89), ZNF408 (0.89), ZNF429 (0.89), ZNF430 (0.89), ZNF433 (0.89), ZNF44 (0.89), ZNF441 (0.89), ZNF442 (0.89), ZNF443 (0.89), ZNF454 (0.89), ZNF460 (0.89), ZNF470 (0.89), ZNF479 (0.89), ZNF486 (0.91), ZNF492 (0.89), ZNF500 (0.89), ZNF502 (0.91), ZNF506 (0.89), ZNF517 (0.89), ZNF519 (0.89), ZNF534 (0.89), ZNF548 (0.89), ZNF549 (0.89), ZNF554 (0.89), ZNF561 (0.89), ZNF562 (0.89), ZNF563 (0.89), ZNF57 (0.89), ZNF575 (0.89), ZNF582 (0.89), ZNF584 (0.89), ZNF597 (0.91), ZNF615 (0.89), ZNF621 (0.89), ZNF625 (0.89), ZNF626 (0.89), ZNF627 (0.89), ZNF628 (0.89), ZNF652 (0.89), ZNF660 (0.91), ZNF664 (0.89), ZNF669 (0.89), ZNF670 (0.89), ZNF676 (0.89), ZNF679 (0.89), ZNF680 (0.89), ZNF681 (0.89), ZNF682 (0.89), ZNF692 (0.89), ZNF696 (0.89), ZNF697 (0.91), ZNF700 (0.89), ZNF707 (0.89), ZNF709 (0.89), ZNF713 (0.89), ZNF714 (0.89), ZNF716 (0.89), ZNF718 (0.89), ZNF729 (0.89), ZNF730 (0.89), ZNF732 (0.89), ZNF736 (0.89), ZNF737 (0.89), ZNF75D (0.88), ZNF775 (0.89), ZNF785 (0.89), ZNF791 (0.89), ZNF799 (0.89), ZNF823 (0.89), ZNF829 (0.88), ZNF844 (0.89), ZNF878 (0.89), ZNF883 (0.89), ZNF90 (0.88), ZNF98 (0.88), ZSCAN2 (0.89), ZSCAN23 (0.89), ZSCAN25 (0.89), ZSCAN30 (0.89), ZSCAN31 (0.89), ZSCAN4 (0.91), ZSCAN5B (0.88), ZXDB (0.89).